Organism: Stakelama sediminis. Proteins placed by automatic annotation (unreviewed entries).

Other members. Genes: FHR23_000501 (A0A840YVM9)

Pathway: protein glycosylation (protein modification) in Stakelama sediminis.
